A KEGG organism pathway
Organism: Enterococcus faecalis D32 (Prokaryotes > Bacteria > Bacilli > Enterococcus)
Derived from the reference map by orthology, which does not show that the pathway is active here.

Reactions:
UDP-glucose <=> UDP-glucuronate. UDP-glucose + H2O + 2 NAD+ <=> UDP-glucuronate + 2 NADH + 2 H+ (R00286, EC 1.1.1.22). Catalysed by UDPglucose 6-dehydrogenase: EFD32_1891.
D-Glucose 1-phosphate => UDP-glucose. UTP + D-Glucose 1-phosphate <=> Diphosphate + UDP-glucose (R00289, EC 2.7.7.9). Catalysed by UTP--glucose-1-phosphate uridylyltransferase: EFD32_1479.
D-Mannonate <=> 2-Dehydro-3-deoxy-D-gluconate. D-Mannonate <=> 2-Dehydro-3-deoxy-D-gluconate + H2O (R05606, EC 4.2.1.8). Catalysed by mannonate dehydratase: EFD32_2710.
3-Dehydro-L-gulonate 6-phosphate => L-Xylulose 5-phosphate. 3-Dehydro-L-gulonate 6-phosphate + H+ <=> L-Xylulose 5-phosphate + CO2 (R07125, EC 4.1.1.85). Catalysed by 3-dehydro-L-gulonate-6-phosphate decarboxylase: EFD32_0937.
L-Xylulose <=> L-Xylulose 1-phosphate. ATP + L-Xylulose <=> ADP + L-Xylulose 1-phosphate (R01902, EC 2.7.1.5). Catalysed by rhamnulokinase: rhaB (EFD32_0364).
L-Xylulose 1-phosphate <=> Glycerone phosphate + Glycolaldehyde (R01785, EC 4.1.2.19). Catalysed by rhamnulose-1-phosphate aldolase: rhaD (EFD32_0366).
5-Dehydro-4-deoxy-D-glucuronate <=> (4S)-4,6-Dihydroxy-2,5-dioxohexanoate (R04383, EC 5.3.1.17). Catalysed by 4-deoxy-L-threo-5-hexosulose-uronate ketol-isomerase: EFD32_0357.
D-Ribulose 5-phosphate <=> D-Xylulose 5-phosphate (R01529, EC 5.1.3.1). Catalysed by ribulose-phosphate 3-epimerase: EFD32_2694.
L-Ribulose 5-phosphate <=> L-Xylulose 5-phosphate (R03244, EC 5.1.3.22). Catalysed by L-ribulose-5-phosphate 3-epimerase: EFD32_0938.
L-Ribulose 5-phosphate <=> D-Xylulose 5-phosphate (R05850, EC 5.1.3.4). Catalysed by L-ribulose-5-phosphate 4-epimerase: EFD32_0939.

This pathway is Pentose and glucuronate interconversions - Enterococcus faecalis D32.
KEGG pathway efd00040
Class: Metabolism > Carbohydrate metabolism
